L-lysine biosynthesis via DAP pathway in Xanthobacter tagetidis

Class: Amino-acid biosynthesis. Proteins placed by automatic annotation (unreviewed entries).

Sub-pathway: (S)-tetrahydrodipicolinate from L-aspartate
Step 1 of 4: aspartate kinase (EC 2.7.2.4). Genes: D9R14_15725 (A0A3L7A8U1)
  L-aspartate + ATP = 4-phospho-L-aspartate + ADP [RHEA:23776]
Step 2 of 4: aspartate-semialdehyde dehydrogenase (EC 1.2.1.11). Genes: asd (D9R14_06740, A0A3L7AI33)
  L-aspartate 4-semialdehyde + phosphate + NADP(+) = 4-phospho-L-aspartate + NADPH + H(+) [RHEA:24284]
Step 3 of 4: 4-hydroxy-tetrahydrodipicolinate synthase (EC 4.3.3.7). Genes: dapA (D9R14_21950, A0A3L6ZWE0)
  L-aspartate 4-semialdehyde + pyruvate = (2S,4S)-4-hydroxy-2,3,4,5-tetrahydrodipicolinate + H2O + H(+) [RHEA:34171]
Step 4 of 4: 4-hydroxy-tetrahydrodipicolinate reductase (EC 1.17.1.8). Genes: dapB (D9R14_07205, A0A3L7AL71)
  (S)-2,3,4,5-tetrahydrodipicolinate + NAD(+) + H2O = (2S,4S)-4-hydroxy-2,3,4,5-tetrahydrodipicolinate + NADH + H(+) [RHEA:35323]
  (S)-2,3,4,5-tetrahydrodipicolinate + NADP(+) + H2O = (2S,4S)-4-hydroxy-2,3,4,5-tetrahydrodipicolinate + NADPH + H(+) [RHEA:35331]

Sub-pathway: LL-2,6-diaminopimelate from (S)-tetrahydrodipicolinate (succinylase route)
Step 1 of 3: 2,3,4,5-tetrahydropyridine-2,6-dicarboxylate N-succinyltransferase (EC 2.3.1.117). Genes: dapD (D9R14_10685, A0A3L7AFE3)
  (S)-2,3,4,5-tetrahydrodipicolinate + succinyl-CoA + H2O = (S)-2-succinylamino-6-oxoheptanedioate + CoA [RHEA:17325]
Step 3 of 3: succinyl-diaminopimelate desuccinylase (EC 3.5.1.18). Genes: dapE (D9R14_09870, A0A3L7AHH0)
  N-succinyl-(2S,6S)-2,6-diaminopimelate + H2O = (2S,6S)-2,6-diaminopimelate + succinate [RHEA:22608]

Sub-pathway: DL-2,6-diaminopimelate from LL-2,6-diaminopimelate
Step 1 of 1: diaminopimelate epimerase (EC 5.1.1.7). Genes: dapF (D9R14_00625, A0A3L7AM18)
  (2S,6S)-2,6-diaminopimelate = meso-2,6-diaminopimelate [RHEA:15393]

Sub-pathway: L-lysine from DL-2,6-diaminopimelate
Step 1 of 1: diaminopimelate decarboxylase (EC 4.1.1.20). Genes: lysA (D9R14_17010, A0A3L7A7X0)
  meso-2,6-diaminopimelate + H(+) = L-lysine + CO2 [RHEA:15101]
